# Monobactam biosynthesis - Streptomyces glycanivorans
KEGG pathway sgly00261
Organism: Streptomyces glycanivorans (Prokaryotes > Bacteria > Actinomycetota > Streptomyces)
Derived from the reference map by orthology, which does not show that the pathway is active here.
Only part of this genome's gene assignments is listed here.
Class: Metabolism > Biosynthesis of other secondary metabolites

Reactions
L-4-Hydroxyphenylglycine + L-Arginine + L-Serine => Nocardicin G. 5 ATP + 3 L-4-Hydroxyphenylglycine + L-Arginine + L-Serine + H2O <=> 5 AMP + 5 Diphosphate + Nocardicin G + L-4-Hydroxyphenylglycyl-L-arginine (R10880). Catalysed by MbtH protein: P8A20_02815, P8A20_07820, P8A20_25390, P8A20_33920, P8A20_36460.
Sulfate => Adenylyl sulfate. ATP + Sulfate <=> Diphosphate + Adenylyl sulfate (R00529, EC 2.7.7.4). Catalysed by sulfate adenylyltransferase subunit 1: P8A20_06370; sulfate adenylyltransferase subunit 2: cysD (P8A20_06365).
(2S,4S)-4-Hydroxy-2,3,4,5-tetrahydrodipicolinate => 2,3,4,5-Tetrahydrodipicolinate. 2,3,4,5-Tetrahydrodipicolinate + NAD+ + H2O <=> (2S,4S)-4-Hydroxy-2,3,4,5-tetrahydrodipicolinate + NADH + H+ (R04198, EC 1.17.1.8). Catalysed by 4-hydroxy-tetrahydrodipicolinate reductase: dapB (P8A20_09430).
(2S,4S)-4-Hydroxy-2,3,4,5-tetrahydrodipicolinate => 2,3,4,5-Tetrahydrodipicolinate. 2,3,4,5-Tetrahydrodipicolinate + NADP+ + H2O <=> (2S,4S)-4-Hydroxy-2,3,4,5-tetrahydrodipicolinate + NADPH + H+ (R04199, EC 1.17.1.8). Catalysed by 4-hydroxy-tetrahydrodipicolinate reductase: dapB.
